Tetrahydrofolate interconversion in Pneumocystis jirovecii RU7

Class: One-carbon metabolism. Proteins placed by automatic annotation (unreviewed entries).

Member: glycine hydroxymethyltransferase (EC 2.1.2.1). Genes: T551_02003 (A0A0W4ZNW9)
  (6R)-5,10-methylene-5,6,7,8-tetrahydrofolate + glycine + H2O = (6S)-5,6,7,8-tetrahydrofolate + L-serine [RHEA:15481]
Member: methylenetetrahydrofolate dehydrogenase (NADP(+)) (EC 1.5.1.5). Genes: T551_02584 (A0A0W4ZK16)
  (6R)-5,10-methylene-5,6,7,8-tetrahydrofolate + NADP(+) = (6R)-5,10-methenyltetrahydrofolate + NADPH [RHEA:22812]
